Molybdopterin biosynthesis in Microlunatus flavus

Class: Cofactor biosynthesis. Proteins placed by automatic annotation (unreviewed entries).

Member: molybdopterin molybdotransferase (EC 2.10.1.1). Genes: SAMN05421756_10721 (A0A1H9K0U8)
  adenylyl-molybdopterin + molybdate = Mo-molybdopterin + AMP + H(+) [RHEA:35047]
Member: GTP 3',8-cyclase (EC 4.1.99.22). Genes: moaA (SAMN05421756_10428, A0A1H9GW28)
  GTP + AH2 + S-adenosyl-L-methionine = (8S)-3',8-cyclo-7,8-dihydroguanosine 5'-triphosphate + 5'-deoxyadenosine + L-methionine + A + H(+) [RHEA:49576]
Member: cyclic pyranopterin monophosphate synthase (EC 4.6.1.17). Genes: moaC (SAMN05421756_10722, A0A1H9K0M7)
  (8S)-3',8-cyclo-7,8-dihydroguanosine 5'-triphosphate = cyclic pyranopterin phosphate + diphosphate [RHEA:49580]
Other members. Genes: SAMN05421756_10723 (A0A1H9K122)
